Cell wall biosynthesis in Proteus vulgaris CSUR P1867
Subsystem of AGORA2 Proteus vulgaris CSUR P1867, a genome-scale metabolic model of Proteus vulgaris CSUR P1867, version 2.01. It holds 32 reactions and 17 genes.
Reactions are grouped by the subsystem they have in other AGORA2 strains.

1. glucosamine-1-phosphate N-acetyltransferase, EC 2.3.1.157
   Acetyl-CoA + D-Glucosamine 1-phosphate -> N-Acetyl-D-glucosamine 1-phosphate + CoA + H+  (cytoplasm)
   Genes: Proteus_vulgaris_CSUR_P1867__.RAST.CDS.3558 and Proteus_vulgaris_CSUR_P1867__.RAST.CDS.3558

2. glutamine synthetase (uaaAgld), EC 6.3.1.2
   ATP + Ammonium + Undecaprenyl-diphospho-N-acetylmuramoyl-(N-acetylglucosamine)-L-alanyl-D-glutamyl-L-lysyl-D-alanyl-D-alanine -> ADP + H+ + phosphate + Undecaprenyl-diphospho-N-acetylmuramoyl-(N-acetylglucosamine)-L-alanyl-D-glutaminyl-L-lysyl-D-alanyl-D-alanine  (cytoplasm)
   Genes: Proteus_vulgaris_CSUR_P1867__.RAST.CDS.3163

3. Hexadecanoyl(palmitoyl)-glycerol-3-phosphate O-acyltransferase
   Glycerol 3-phosphate + fa6coa,Iso-C16:0 CoA Isohexadecanoyl-CoA <-> 1-hexadecanoyl-sn-glycerol 3-phosphate + CoA  (cytoplasm)
   Genes: Proteus_vulgaris_CSUR_P1867__.RAST.CDS.3504 or (Proteus_vulgaris_CSUR_P1867__.RAST.CDS.2493 and Proteus_vulgaris_CSUR_P1867__.RAST.CDS.307)

4. phosphoglucosamine mutase, EC 5.4.2.10
   D-Glucosamine 1-phosphate <-> D-Glucosamine 6-phosphate  (cytoplasm)
   Genes: Proteus_vulgaris_CSUR_P1867__.RAST.CDS.2822

5. Stearoyl-glycerol-3-phosphate O-acyltransferase
   Glycerol 3-phosphate + Stearoyl-CoA (n-C18:0CoA) -> 1-octadecanoyl-sn-glycerol 3-phosphate + CoA  (cytoplasm)
   Genes: Proteus_vulgaris_CSUR_P1867__.RAST.CDS.3504 or (Proteus_vulgaris_CSUR_P1867__.RAST.CDS.307 and Proteus_vulgaris_CSUR_P1867__.RAST.CDS.2493)

6. Tetradecanoyl-CoA(myristoyl)-glycerol-3-phosphate O-acyltransferase
   Glycerol 3-phosphate + Tetradecanoyl-CoA (n-C14:0CoA) <-> 1-tetradecanoyl-sn-glycerol 3-phosphate + CoA  (cytoplasm)
   Genes: Proteus_vulgaris_CSUR_P1867__.RAST.CDS.3504 or (Proteus_vulgaris_CSUR_P1867__.RAST.CDS.2493 and Proteus_vulgaris_CSUR_P1867__.RAST.CDS.307)

7. dTDP-4-amino-4,6-dideoxy-D-glucose acetyltransferase, EC 2.3.1.210
   Acetyl-CoA + dTDP-4-amino-4,6-dideoxy-D-galactose -> CoA + dTDP-4-acetamido-4,6-dideoxy-D-galactose + H+  (cytoplasm)
   Genes: Proteus_vulgaris_CSUR_P1867__.RAST.CDS.2907

8. DTDP-4-Dehydrorhamnose 3, 5-Epimerase, EC 5.1.3.13
   dTDP-4-dehydro-6-deoxy-alpha-D-glucose(2-) -> dTDP-4-dehydro-6-deoxy-L-mannose(2-)  (cytoplasm)

9. myristoyl-lipoteichoic acid synthesis (n=24), linked, N-acetylglucosamine substituted, EC 2.7.8.-
   Myristoyllipoteichoic acid (n=24), linked, unsubstituted + 24 UDP-N-acetyl-alpha-D-glucosamine(2-) <-> 24 H+ + Myristoyllipoteichoic acid (n=24), linked, N-acetyl-D-glucosamine + 24 UDP  (cytoplasm)
   Genes: Proteus_vulgaris_CSUR_P1867__.RAST.CDS.2913

10. palmitoyl-lipoteichoic acid synthesis (n=24), linked, N-acetylglucosamine substituted, EC 2.7.8.-
   Palmitoyllipoteichoic acid (n=24), linked, unsubstituted + 24 UDP-N-acetyl-alpha-D-glucosamine(2-) <-> 24 H+ + Palmitoyllipoteichoic acid (n=24), linked, N-acetyl-D-glucosamine + 24 UDP  (cytoplasm)
   Genes: Proteus_vulgaris_CSUR_P1867__.RAST.CDS.2913

11. stearoyl-lipoteichoic acid synthesis (n=24), linked, N-acetylglucosamine substituted, EC 2.7.8.-
   Stearoyllipoteichoic acid (n=24), linked, unsubstituted + 24 UDP-N-acetyl-alpha-D-glucosamine(2-) <-> 24 H+ + Stearoyllipoteichoic acid (n=24), linked, N-acetyl-D-glucosamine + 24 UDP  (cytoplasm)
   Genes: Proteus_vulgaris_CSUR_P1867__.RAST.CDS.2913

12. anteisopentadecanoyl-lipoteichoic acid synthesis (n=24), linked, N-acetylglucosamine substituted, EC 2.7.8.-
   Anteisopentadecanoyllipoteichoic acid (n=24), linked, unsubstituted + 24 UDP-N-acetyl-alpha-D-glucosamine(2-) <-> Anteisopentadecanoyllipoteichoic acid (n=24), linked, N-acetyl-D-glucosamine + 24 H+ + 24 UDP  (cytoplasm)
   Genes: Proteus_vulgaris_CSUR_P1867__.RAST.CDS.2913

13. anteisoheptadecanoyl-lipoteichoic acid synthesis (n=24), linked, N-acetylglucosamine substituted, EC 2.7.8.-
   Anteisoheptadecanoyllipoteichoic acid (n=24), linked, unsubstituted + 24 UDP-N-acetyl-alpha-D-glucosamine(2-) <-> Anteisoheptadecanoyllipoteichoic acid (n=24), linked, N-acetyl-D-glucosamine + 24 H+ + 24 UDP  (cytoplasm)
   Genes: Proteus_vulgaris_CSUR_P1867__.RAST.CDS.2913

14. isotetradecanoyl-lipoteichoic acid synthesis (n=24), linked, N-acetylglucosamine substituted, EC 2.7.8.-
   Isotetradecanoyllipoteichoic acid (n=24), linked, unsubstituted + 24 UDP-N-acetyl-alpha-D-glucosamine(2-) <-> 24 H+ + Isotetradecanoyllipoteichoic acid (n=24), linked, N-acetyl-D-glucosamine + 24 UDP  (cytoplasm)
   Genes: Proteus_vulgaris_CSUR_P1867__.RAST.CDS.2913

15. isopentadecanoyl-lipoteichoic acid synthesis (n=24), linked, N-acetylglucosamine substituted, EC 2.7.8.-
   Isopentadecanoyllipoteichoic acid (n=24), linked, unsubstituted + 24 UDP-N-acetyl-alpha-D-glucosamine(2-) <-> 24 H+ + Isopentadecanoyllipoteichoic acid (n=24), linked, N-acetyl-D-glucosamine + 24 UDP  (cytoplasm)
   Genes: Proteus_vulgaris_CSUR_P1867__.RAST.CDS.2913

16. isohexadecanoyl-lipoteichoic acid synthesis (n=24), linked, N-acetylglucosamine substituted, EC 2.7.8.-
   Isohexadecanoyllipoteichoic acid (n=24), linked, unsubstituted + 24 UDP-N-acetyl-alpha-D-glucosamine(2-) <-> 24 H+ + Isohexadecanoyllipoteichoic acid (n=24), linked, N-acetyl-D-glucosamine + 24 UDP  (cytoplasm)
   Genes: Proteus_vulgaris_CSUR_P1867__.RAST.CDS.2913

17. isoheptadecanoyl-lipoteichoic acid synthesis (n=24), linked, N-acetylglucosamine substituted, EC 2.7.8.-
   Isoheptadecanoyllipoteichoic acid (n=24), linked, unsubstituted + 24 UDP-N-acetyl-alpha-D-glucosamine(2-) <-> 24 H+ + Isoheptadecanoyllipoteichoic acid (n=24), linked, N-acetyl-D-glucosamine + 24 UDP  (cytoplasm)
   Genes: Proteus_vulgaris_CSUR_P1867__.RAST.CDS.2913

18. UDP-N-acetylenolpyruvoylglucosamine reductase, EC 1.1.1.158
   H+ + NADPH + UDP-N-acetyl-3-O-(1-carboxyvinyl)-D-glucosamine -> NADP+ + UDP-N-acetylmuramate  (cytoplasm)
   Genes: Proteus_vulgaris_CSUR_P1867__.RAST.CDS.712

19. UDP-N-acetylmuramoyl-L-alanine synthetase, EC 6.3.2.8
   L-alanine + ATP + UDP-N-acetylmuramate -> ADP + H+ + phosphate + UDP-N-acetylmuramoyl-L-alanine  (cytoplasm)
   Genes: Proteus_vulgaris_CSUR_P1867__.RAST.CDS.1252

20. UDP-N-acetylmuramoyl-L-alanyl-D-glutamate synthetase, EC 6.3.2.9
   ATP + D-Glutamate + UDP-N-acetylmuramoyl-L-alanine -> ADP + H+ + phosphate + UDP-N-acetylmuramoyl-L-alanyl-D-glutamate  (cytoplasm)
   Genes: Proteus_vulgaris_CSUR_P1867__.RAST.CDS.1255

21. UDP-N-acetylmuramoyl-L-alanyl-D-glutamyl-meso-2,6-diaminopimelate synthetase, EC 6.3.2.13
   meso-2,6-Diaminoheptanedioate + ATP + UDP-N-acetylmuramoyl-L-alanyl-D-glutamate -> ADP + H+ + phosphate + UDP-N-acetylmuramoyl-L-alanyl-D-gamma-glutamyl-meso-2,6-diaminopimelate  (cytoplasm)
   Genes: Proteus_vulgaris_CSUR_P1867__.RAST.CDS.1258

22. UDP-N-acetylmuramoyl-L-alanyl-D-glutamyl-meso-2,6-diaminopimeloyl-D-alanyl-D-alanine synthetase, EC 6.3.2.15
   D-Alanyl-D-alanine + ATP + UDP-N-acetylmuramoyl-L-alanyl-D-gamma-glutamyl-meso-2,6-diaminopimelate -> ADP + H+ + phosphate + UDP-N-acetylmuramoyl-L-alanyl-D-glutamyl-meso-2,6-diaminopimeloyl-D-alanyl-D-alanine  (cytoplasm)

23. phospho-N-acetylmuramoyl-pentapeptide-transferase (meso-2,6-diaminopimelate), EC 2.7.8.13
   Undecaprenyl phosphate + UDP-N-acetylmuramoyl-L-alanyl-D-glutamyl-meso-2,6-diaminopimeloyl-D-alanyl-D-alanine -> Undecaprenyl-diphospho-N-acetylmuramoyl-L-alanyl-D-glutamyl-meso-2,6-diaminopimeloyl-D-alanyl-D-alanine + UMP  (cytoplasm)
   Genes: Proteus_vulgaris_CSUR_P1867__.RAST.CDS.1256

24. UDP-N-acetylglucosamine-N-acetylmuramyl-(pentapeptide)pyrophosphoryl-undecaprenol N-acetylglucosamine transferase, EC 2.4.1.227
   UDP-N-acetyl-alpha-D-glucosamine(2-) + Undecaprenyl-diphospho-N-acetylmuramoyl-L-alanyl-D-glutamyl-meso-2,6-diaminopimeloyl-D-alanyl-D-alanine -> H+ + Undecaprenyl-diphospho-N-acetylmuramoyl-(N-acetylglucosamine)-L-ala-D-glu-meso-2,6-diaminopimeloyl-D-ala-D-ala + UDP  (cytoplasm)
   Genes: Proteus_vulgaris_CSUR_P1867__.RAST.CDS.1253

25. glutamine synthetase (uaagmda), EC 6.3.1.2
   ATP + Ammonium + Undecaprenyl-diphospho-N-acetylmuramoyl-(N-acetylglucosamine)-L-ala-D-glu-meso-2,6-diaminopimeloyl-D-ala-D-ala -> ADP + H+ + phosphate + Undecaprenyl-diphospho-N-acetylmuramoyl-(N-acetylglucosamine)-L-alanyl-D-glutaminyl-meso-2,6-diaminopimeloyl-D-alanyl-D-alanine  (cytoplasm)
   Genes: Proteus_vulgaris_CSUR_P1867__.RAST.CDS.3163

26. Peptidoglycan subunit synthesis
   Peptidoglycan polymer (n-1 subunits) + H+ + Undecaprenyl-diphospho-N-acetylmuramoyl-(N-acetylglucosamine)-L-ala-D-glu-meso-2,6-diaminopimeloyl-D-ala-D-ala -> Peptidoglycan polymer (n subunits) + CO2 + Undecaprenyl diphosphate  (cytoplasm)
   Genes: Proteus_vulgaris_CSUR_P1867__.RAST.CDS.1509 or Proteus_vulgaris_CSUR_P1867__.RAST.CDS.3302

27. undecaprenyl-diphosphatase, EC 3.6.1.27
   H2O + Undecaprenyl diphosphate -> H+ + phosphate + Undecaprenyl phosphate  (cytoplasm)

28. UDP-N-acetylglucosamine:undecaprenylphosphate N-acetylglucosamine -1-phosphate transferase, EC 2.7.8.33
   UDP-N-acetyl-alpha-D-glucosamine(2-) + Undecaprenyl phosphate -> UMP + Undecaprenyl diphospho N-acetyl-glucosamine  (cytoplasm)
   Genes: Proteus_vulgaris_CSUR_P1867__.RAST.CDS.2913

29. phospho-N-acetylmuramoyl-pentapeptide-transferase (gamma-glutamate), EC 2.7.8.13
   UDP-N-acetylmuramoyl-L-alanyl-gamma-D-glutamyl-L-lysyl-D-alanyl-D-alanine + Undecaprenyl phosphate -> Undecaprenyl-diphospho-N-acetylmuramoyl-L-alanyl-gamma-D-glutamyl-L-lysyl-D-alanyl-D-alanine + UMP  (cytoplasm)
   Genes: Proteus_vulgaris_CSUR_P1867__.RAST.CDS.1256

30. UDP-N-acetylglucosamine-N-acetylmuramyl-(pentapeptide)pyrophosphoryl-undecaprenol N-acetylglucosamine transferase, EC 2.4.1.227
   Undecaprenyl-diphospho-N-acetylmuramoyl-L-alanyl-gamma-D-glutamyl-L-lysyl-D-alanyl-D-alanine + UDP-N-acetyl-alpha-D-glucosamine(2-) -> H+ + Undecaprenyl-diphospho-N-acetylmuramoyl-(N-acetylglucosamine)-L-alanyl-gamma-D-glutamyl-L-lysyl-D-alanyl-D-alanine + UDP  (cytoplasm)
   Genes: Proteus_vulgaris_CSUR_P1867__.RAST.CDS.1253

31. glutamine synthetase (uaaGgla), EC 6.3.1.2
   ATP + Ammonium + Undecaprenyl-diphospho-N-acetylmuramoyl-(N-acetylglucosamine)-L-alanyl-gamma-D-glutamyl-L-lysyl-D-alanyl-D-alanine -> ADP + H+ + phosphate + Undecaprenyl-diphospho-N-acetylmuramoyl-(N-acetylglucosamine)-L-alanyl-D-isoglutaminyl-L-lysyl-D-alanyl-D-alanine  (cytoplasm)
   Genes: Proteus_vulgaris_CSUR_P1867__.RAST.CDS.3163

32. Undecaprenyl diphosphate synthase, EC 2.5.1.31
   Farnesyl diphosphate + 8 Isopentenyl diphosphate -> 8 Diphosphate + Undecaprenyl diphosphate  (cytoplasm)
   Genes: Proteus_vulgaris_CSUR_P1867__.RAST.CDS.2413